D-alanine biosynthesis in Thermoleophilum album

Class: Amino-acid biosynthesis. Proteins placed by automatic annotation (unreviewed entries).

Sub-pathway: D-alanine from L-alanine
Step 1 of 1: alanine racemase (EC 5.1.1.1). Genes: SAMN02745716_1309 (A0A1H6FU33)
  L-alanine = D-alanine [RHEA:20249]
